One subsystem of EMBL GEMs Paenibacillus larvae subsp larvae ATCC 9545, a genome-scale metabolic model of Paenibacillus larvae subsp larvae ATCC 9545: 9 reactions and 7 genes.
The model file names no subsystems; reactions are grouped by the subsystem or pathway that their identifiers have in BiGG, VMH, KEGG or MetaCyc, so a group may be only a fragment of its pathway.

1. L-alanine dehydrogenase, EC 1.4.1.1
   L-Alanine + H2O + Nicotinamide adenine dinucleotide → H+ + Nicotinamide adenine dinucleotide - reduced + Ammonium + Pyruvate  (cytosol)
   Genes: WP_036658160.1

2. Citramalate synthase
   Acetyl-CoA + H2O + Pyruvate → Coenzyme A + H+ + Citramalate  (cytosol)
   Genes: WP_023483912.1

3. Citramalate dehydratase
   Citramalate ⇌ H2O + Citraconate  (cytosol)

4. 3-methylmalate hydratase, EC 4.2.1.35
   H2O + Citraconate ⇌ D-erythro-3-Methylmalate  (cytosol)

5. 3-methylmalate dehydrogenase, EC 1.1.1
   Nicotinamide adenine dinucleotide + D-erythro-3-Methylmalate → H+ + Nicotinamide adenine dinucleotide - reduced + 2-methyl-3-oxosuccinate  (cytosol)
   Genes: WP_036655980.1

6. 2-methyl-3-oxosuccinate decarboxylation, EC 4.1.1.3
   H+ + 2-methyl-3-oxosuccinate → 2-Oxobutanoate + CO2  (cytosol)
   Genes: none (spontaneous)

7. Glutamate synthase (Ferredoxin)
   2-Oxoglutarate + L-Glutamine + 2 H+ + Ferredoxin (reduced form 4:2) → 2 L-Glutamate + Ferredoxin (oxidized form 4:2)  (cytosol)
   Genes: WP_036657127.1

8. Ornithine transacetylase, EC 2.3.1.35
   N2-Acetyl-L-ornithine + L-Glutamate ⇌ N-Acetyl-L-glutamate + Ornithine  (cytosol)
   Genes: WP_036655745.1 or WP_036658167.1

9. Phenylacetate-CoA ligase (hydroxyphenylacetate), EC 6.2.1.-
   ATP + Coenzyme A + 4-Hydroxyphenylacetate → AMP + Diphosphate + 4 Hydroxyphenylacetyl CoA C29H42N7O18P3S  (cytosol)
   Genes: WP_036656439.1

Subsystem: Amino Acid Metabolism